A KEGG organism pathway
Organism: Marinibacterium anthonyi (Prokaryotes > Bacteria > Alphaproteobacteria > Marinibacterium)
Genes are placed on KEGG's reference pathway by orthology. The organism may not use every step.

[Interactions and regulation (reference wiring, genes placed by orthology)]
- nifS_1/nifS_2/iscS activates sseA_1/sseA_2.
- nifS_1/nifS_2/iscS activates tusA.
- moaD/LA6_001774 [moaD] activates moaE.

[Genes]
- mnmA (LA6_002828): tRNA-uridine 2-sulfurtransferase [K00566; EC 2.8.1.13]
- sseA_1 (LA6_000447): thiosulfate/3-mercaptopyruvate sulfurtransferase [K01011; EC 2.8.1.1, 2.8.1.2]
- sseA_2 (LA6_005334): thiosulfate/3-mercaptopyruvate sulfurtransferase [K01011; EC 2.8.1.1, 2.8.1.2]
- LA6_005513: sulfur carrier protein [K03154]
- moaE (LA6_000907): molybdopterin synthase catalytic subunit [K03635; EC 2.8.1.12]
- moaD (LA6_000906): sulfur-carrier protein [K03636]
- LA6_001774: sulfur-carrier protein [K03636]
- moaC (LA6_002058): cyclic pyranopterin monophosphate synthase [K03637; EC 4.6.1.17]
- moaB (LA6_000924): molybdopterin adenylyltransferase [K03638; EC 2.7.7.75]
- moaA (LA6_003577): GTP 3',8-cyclase [K03639; EC 4.1.99.22]
- tusA (LA6_003282): tRNA 2-thiouridine synthesizing protein A [K04085; EC 2.8.1.-]
- nifS_1 (LA6_002239): cysteine desulfurase [K04487; EC 2.8.1.7]
- nifS_2 (LA6_002438): cysteine desulfurase [K04487; EC 2.8.1.7]
- iscS (LA6_002576): cysteine desulfurase [K04487; EC 2.8.1.7]

This pathway is Sulfur relay system - Marinibacterium anthonyi.
KEGG pathway manh04122
Class: Genetic Information Processing > Folding, sorting and degradation
